Complex: Predicted complex APBA2-USP20-USP33-VSX2
Organism: Homo sapiens
Complex Portal accession: CPX-18520

Components:
VSX2 (Visual system homeobox 2, UniProt P58304)
USP33 (Ubiquitin carboxyl-terminal hydrolase 33, UniProt Q8TEY7)
APBA2 (Amyloid-beta A4 precursor protein-binding family A member 2, UniProt Q99767)
USP20 (Ubiquitin carboxyl-terminal hydrolase 20, UniProt Q9Y2K6)

hu.MAP: huMAP3_10759.1
Evidence: machine learning method evidence used in automatic assertion (ECO:0008004)